superpathway of L-asparagine biosynthesis

Organism: Quercus lobata
Source: ValleyoakCyc enzyme list, placed on PMN pathways by enzyme name (computationally predicted pathway/genome database)

Reaction steps:
[L-asparagine biosynthesis II]
1. ATP + L-aspartate + ammonium => diphosphate + AMP + L-asparagine + H+ (EC 6.3.1.1; ASNSYNA-RXN)
[L-asparagine biosynthesis I]
2. ATP + L-aspartate + L-glutamine + H2O => AMP + diphosphate + L-asparagine + L-glutamate + H+ (EC 6.3.5.4; ASNSYNB-RXN)
   enzyme: L-aspartate:L-glutamine amido-ligase (AMP-forming), encoded by QL03P074024, QL03P074443, QL06P049538, QL01P038864

Genes (4): QL03P074024, QL03P074443, QL06P049538, QL01P038864

Identifier: PWY0-1325
Pathway class: L-asparagine Biosynthesis
Sub-pathways: L-asparagine biosynthesis I
Evidence in the reference record: computational

Summary (from the reference record of this pathway):
L-asparagine is synthesized in Escherichia coli from L-aspartate by either of two reactions, utilizing either L-glutamine or ammonia as the amino group donor. Both reactions are ATP driven and yield AMP and pyrophosphate.

The first reaction is catalyzed only by asparagine synthetase B, while the second reaction is catalyzed by both asparagine synthetase A and asparagine synthetase B,

Null mutations in both encoding genes, asnA and asnB, result in asparagine auxotrophy, as does a null mutation only in asnB under conditions of ammonia-limited growth. A null mutation only in asnA has no observable phenotype.

The only known role of asparagine in the metabolism of Escherichia coli is as a constituent of protein.

Review: Reitzer, L. (2004) "Biosynthesis of Glutamate, Aspartate, Asparagine, L-Alanine, and D-Alanine." EcoSal 3.6.1.3 [ECOSAL].
